# Protein modification > glycosylation > C-linked glycosylation > C-glucosyltransferase (CGT)

Organism: Magnolia biondii
Source: MapMan bin assignment (PLAZA 5.0)

Genes assigned to this bin (1):
- MBI16_g15565_MAGBIO

Identifier: 18.1.3.1
Parent bin: Protein modification > glycosylation > C-linked glycosylation
